# Benzoate degradation - Agromyces marinus
KEGG pathway amau00362
Organism: Agromyces marinus (Prokaryotes > Bacteria > Actinomycetota > Agromyces)
The steps and any description are KEGG's general ones. This genome's genes are matched to them by orthology.
Only part of this genome's gene assignments is listed here.
Class: Metabolism > Xenobiotics biodegradation and metabolism

Reactions:
* Catechol => 2-Hydroxymuconate semialdehyde. Catechol + Oxygen <=> 2-Hydroxymuconate semialdehyde (R00816, EC 1.13.11.2). Catalysed by catechol 2,3-dioxygenase: catE (DSM26151_27010).
* 2-Hydroxy-2,4-pentadienoate => 4-Hydroxy-2-oxopentanoate. 2-Hydroxy-2,4-pentadienoate + H2O <=> 4-Hydroxy-2-oxopentanoate (R02601, EC 4.2.1.80). Catalysed by 2-keto-4-pentenoate hydratase: mhpD (DSM26151_04200).
* 4-Hydroxy-2-oxopentanoate => Acetaldehyde + Pyruvate. Acetaldehyde + Pyruvate <=> 4-Hydroxy-2-oxopentanoate (R00750, EC 4.1.3.39). Catalysed by 4-hydroxy 2-oxovalerate aldolase: mhpE (DSM26151_04180).
* Acetaldehyde <=> Acetyl-CoA. Acetaldehyde + CoA + NAD+ <=> Acetyl-CoA + NADH + H+ (R00228, EC 1.2.1.10). Catalysed by acetaldehyde dehydrogenase: dmpF (DSM26151_04190).
* 2-Hydroxymuconate semialdehyde => 2-Hydroxymuconate. 2-Hydroxymuconate semialdehyde + NAD+ + H2O <=> 2-Hydroxymuconate + NADH + H+ (R02762, EC 1.2.1.85). Catalysed by aminomuconate-semialdehyde/2-hydroxymuconate-6-semialdehyde dehydrogenase: amnC_1 (DSM26151_04210).
* gamma-Oxalocrotonate => 2-Hydroxy-2,4-pentadienoate. gamma-Oxalocrotonate <=> 2-Hydroxy-2,4-pentadienoate + CO2 (R02602, EC 4.1.1.77). Catalysed by 2-oxo-3-hexenedioate decarboxylase: amnE (DSM26151_04170).
* 3-Oxoadipyl-CoA => Succinyl-CoA + Acetyl-CoA. Succinyl-CoA + Acetyl-CoA <=> CoA + 3-Oxoadipyl-CoA (R00829, EC 2.3.1.16). Catalysed by acetyl-CoA acyltransferase: fadA (DSM26151_08290), paaJ_1 (DSM26151_16730).
* 3-Oxopimeloyl-CoA => Glutaryl-CoA. 3-Oxopimeloyl-CoA + CoA <=> Glutaryl-CoA + Acetyl-CoA (R05586, EC 2.3.1.16). Catalysed by acetyl-CoA acyltransferase: fadA, paaJ_1.
* Glutaryl-CoA => Crotonoyl-CoA. Glutaryl-CoA + Electron-transferring flavoprotein <=> Crotonoyl-CoA + Reduced electron-transferring flavoprotein + CO2 (R02488, EC 1.3.8.6). Catalysed by glutaryl-CoA dehydrogenase: mmgC_1 (DSM26151_04660), mmgC_2 (DSM26151_09230).
* (S)-3-Hydroxybutanoyl-CoA => Acetoacetyl-CoA. (S)-3-Hydroxybutanoyl-CoA + NADP+ <=> Acetoacetyl-CoA + NADPH + H+ (R01976, EC 1.1.1.157). Catalysed by 3-hydroxybutyryl-CoA dehydrogenase: hbd (DSM26151_26050).
* Acetoacetyl-CoA => Acetyl-CoA. 2 Acetyl-CoA <=> CoA + Acetoacetyl-CoA (R00238, EC 2.3.1.16, 2.3.1.9). Catalysed by acetyl-CoA C-acetyltransferase: DSM26151_10560, thlA (DSM26151_18830); acetyl-CoA acyltransferase: fadA, paaJ_1.
* 3-Sulfocatechol => 2-Hydroxymuconate. 3-Sulfocatechol + Oxygen + H2O <=> 2-Hydroxymuconate + Sulfite (R07795, EC 1.13.11.2). Catalysed by catechol 2,3-dioxygenase: catE.
